L-valine biosynthesis in Nibricoccus aquaticus

Class: Amino-acid biosynthesis. Proteins placed by automatic annotation (unreviewed entries).

Sub-pathway: L-valine from pyruvate
Step 1 of 4: acetolactate synthase (EC 2.2.1.6). Genes: CMV30_00545 (A0A290Q260), ilvB (CMV30_14325, A0A290QKZ0)
  2 pyruvate + H(+) = (2S)-2-acetolactate + CO2 [RHEA:25249]
Step 2 of 4: ketol-acid reductoisomerase (NADP(+)) (EC 1.1.1.86); ketol-acid reductoisomerase [NAD(P)(+)] (EC 1.1.1.383). Genes: ilvC (CMV30_00540, A0A290Q2D5)
  (2R)-2,3-dihydroxy-3-methylbutanoate + NADP(+) = (2S)-2-acetolactate + NADPH + H(+) [RHEA:22068]
  (2R,3R)-2,3-dihydroxy-3-methylpentanoate + NADP(+) = (S)-2-ethyl-2-hydroxy-3-oxobutanoate + NADPH + H(+) [RHEA:13493]
Step 3 of 4: dihydroxy-acid dehydratase (EC 4.2.1.9). Genes: ilvD (CMV30_01830, A0A290QB60)
  (2R,3R)-2,3-dihydroxy-3-methylpentanoate = (S)-3-methyl-2-oxopentanoate + H2O [RHEA:27694]
  (2R)-2,3-dihydroxy-3-methylbutanoate = 3-methyl-2-oxobutanoate + H2O [RHEA:24809]
Step 4 of 4: branched-chain-amino-acid transaminase (EC 2.6.1.42). Genes: ilvE (CMV30_16000, A0A290QAP9)
  L-valine + 2-oxoglutarate = 3-methyl-2-oxobutanoate + L-glutamate [RHEA:24813]
  L-isoleucine + 2-oxoglutarate = (S)-3-methyl-2-oxopentanoate + L-glutamate [RHEA:24801]
  L-leucine + 2-oxoglutarate = 4-methyl-2-oxopentanoate + L-glutamate [RHEA:18321]
